Pathway: Biosynthesis of various plant secondary metabolites - Nitrincola iocasae
KEGG pathway nik00999
Organism: Nitrincola iocasae (Prokaryotes > Bacteria > other Gammaproteobacteria > Nitrincola)
Derived from the reference map by orthology, which does not show that the pathway is active here.
Class: Metabolism > Biosynthesis of other secondary metabolites

Reactions:
* L-Methionine => S-Adenosyl-L-methionine. Orthophosphate + Diphosphate + S-Adenosyl-L-methionine <=> ATP + L-Methionine + H2O (R00177, EC 2.5.1.6). Catalysed by S-adenosylmethionine synthetase: F5I99_17075.
* 3-Dehydroshikimate => 3,5-Dehydroshikimate. 3-Dehydroshikimate + NADP+ <=> 3,5-Dehydroshikimate + NADPH + H+ (R12885, EC 1.1.1.25). Catalysed by shikimate dehydrogenase: aroE (F5I99_00095).
